Organism: Paracidovorax cattleyae. Proteins placed by automatic annotation (unreviewed entries).

Sub-pathway: acetoacetate and fumarate from L-phenylalanine
Step 1 of 6: phenylalanine 4-monooxygenase (EC 1.14.16.1). Genes: SAMN04489708_10494 (A0A1H0MWB5)
  (6R)-L-erythro-5,6,7,8-tetrahydrobiopterin + L-phenylalanine + O2 = (4aS,6R)-4a-hydroxy-L-erythro-5,6,7,8-tetrahydrobiopterin + L-tyrosine [RHEA:20273]

Not placed at a step:
Other members. Genes: SAMN04489708_11767 (A0A1H0U2F9)

Pathway: L-phenylalanine degradation (amino-acid degradation) in Paracidovorax cattleyae.
